One subsystem of sjapgem S.japonica carotenoid curated, a genome-scale metabolic model of Saccharina japonica: 6 reactions and 4 genes.

- 3 NADPH + lanosterol + 2 H+ + 3 oxygen => 4,4-dimethyl-cholesta-8,14,24-trienol + formate + 3 NADP+ + 4 H2O in the cytosol. lanosterol,NADPH:oxygen oxidoreductase (14-methyl cleaving), encoded by SJ05072.
- NADPH + H+ + 4,4-dimethyl-cholesta-8,14,24-trienol => 4,4-dimethylzymosterol + NADP+ in the cytosol. 14-demethyllanosterol Δ14 reductase, encoded by SJ12265.
- 4α-carboxy-4β-methyl-5α-cholesta-8,24-dien-3β-ol + NAD(P)+ => 3-dehydro-4-methylzymosterol + NAD(P)H + CO2 in the cytosol. 4α-carboxy-4β-methyl-5α-cholesta-8,24-dien-3β-ol 3-dehydrogenase (decarboxylating), encoded by SJ04782.
- NADPH + H+ + 3-dehydro-4-methylzymosterol => NADP+ + 4α-methyl-zymosterol in the cytosol. 3-keto sterol reductase, encoded by SJ14725.
- 4α-carboxy-5α-cholesta-8,24-dien-3β-ol + NAD(P)+ => CO2 + NAD(P)H + zymosterone in the cytosol. 4α-carboxy-5α-cholesta-8,24-dien-3β-ol:NAD(P)+ 3-dehydrogenase (decarboxylating), encoded by SJ04782.
- NADPH + zymosterone + H+ => zymosterol + NADP+ in the cytosol. zymosterol 3-dehydrogenase, encoded by SJ14725.

Subsystem: zymosterol biosynthesis